Pathway: Pantothenate and CoA biosynthesis - Mycoplasmopsis pulmonis
KEGG pathway mpu00770
Organism: Mycoplasmopsis pulmonis (Prokaryotes > Bacteria > Mycoplasmatota > Mycoplasmopsis)
The steps and any description are KEGG's general ones. This genome's genes are matched to them by orthology.
Class: Metabolism > Metabolism of cofactors and vitamins

[Coenzyme A biosynthesis, pantothenate => CoA (module M00120, partly present)]
1. Pantothenate => D-4'-Phosphopantothenate. ATP + Pantothenate <=> ADP + D-4'-Phosphopantothenate (R03018, EC 2.7.1.33). Catalysed by type III pantothenate kinase: MYPU_4730.
2. D-4'-Phosphopantothenate => (R)-4'-Phosphopantothenoyl-L-cysteine. Reaction R04230 or R04231. No gene is listed for this step.
3. (R)-4'-Phosphopantothenoyl-L-cysteine => Pantetheine 4'-phosphate. Reaction R03269. No gene is listed for this step.
4. Pantetheine 4'-phosphate <=> Dephospho-CoA. ATP + Pantetheine 4'-phosphate <=> Diphosphate + Dephospho-CoA (R03035, EC 2.7.7.3). Catalysed by pantetheine-phosphate adenylyltransferase: MYPU_0970.
5. Dephospho-CoA => CoA. ATP + Dephospho-CoA <=> ADP + CoA (R00130, EC 2.7.1.24). Catalysed by dephospho-CoA kinase: MYPU_7210.

[Further reactions]
  CoA + Apo-[acyl-carrier protein] => Acyl-carrier protein + Adenosine 3',5'-bisphosphate. CoA + Apo-[acyl-carrier protein] <=> Adenosine 3',5'-bisphosphate + Acyl-carrier protein (R01625, EC 2.7.8.7). Catalysed by holo-[acyl-carrier protein] synthase: MYPU_1130.
  Pantetheine => Pantetheine 4'-phosphate. ATP + Pantetheine <=> ADP + Pantetheine 4'-phosphate (R02971, EC 2.7.1.33). Catalysed by type III pantothenate kinase: MYPU_4730.
  N-((R)-Pantothenoyl)-L-cysteine => (R)-4'-Phosphopantothenoyl-L-cysteine. ATP + N-((R)-Pantothenoyl)-L-cysteine <=> ADP + (R)-4'-Phosphopantothenoyl-L-cysteine (R04391, EC 2.7.1.33). Catalysed by type III pantothenate kinase: MYPU_4730.
